Organism: Oropetium thomaeum
Source: OthomaeumCyc enzyme list, placed on PMN pathways by enzyme name (computationally predicted pathway/genome database)

Reactions in order:
1. delphinidin-3-O-β-D-glucoside + malonyl-CoA => delphinidin 3-O-(6''-O-malonyl)-β-glucoside + coenzyme A (EC 2.3.1.171)
   enzyme: delphinidin 3-O-glucoside 6\"-O-malonyltransferase, encoded by Oropetium_20150105_21547, Oropetium_20150105_21549, Oropetium_20150105_14955
2. UDP-α-D-glucose + delphinidin 3-O-(6''-O-malonyl)-β-glucoside => delphinidin-3-O-(6''-O-malonyl)-β-glucoside-3'-O-β-glucoside + UDP + H+ (EC 2.4.1.249)
   no enzyme is linked to this step in the database
3. UDP-α-D-glucose + delphinidin-3-O-(6''-O-malonyl)-β-glucoside-3'-O-β-glucoside => ternatin C5 + UDP + H+ (EC 2.4.1.249)
   no enzyme is linked to this step in the database

Genes (3): Oropetium_20150105_21547, Oropetium_20150105_21549, Oropetium_20150105_14955

This is the pathway ternatin C5 biosynthesis

Identifier: PWY-5295
Pathway class: Anthocyanin Biosynthesis
Linked pathways: delphinidin-3-O-β-D-glucoside -> anthocyanin biosynthesis (delphinidin 3-O-glucoside)
Expected taxonomic range: Magnoliopsida
Expected taxonomic range: Magnoliopsida
References: PMID 8991946, 12482461, 9834153, 14568080, 8588867, 16887235, 12481098, 12857844

Summary (from the reference record of this pathway):
General background: Ternatins are a group of 15 polyacetylated delphinidin glucosides that confer blue color to the petals of butterfly pea (Clitoria ternatea). The general structure of ternatins consists of malonylated delphinidin 3,3',5'-triglucosides having 3',5'-side chains with alternating D-glucose and p-coumaric acid units of varying lengths [PMID 8991946] [PMID 12482461]. Ternatins are categorized into three major groups, the A, B and D series that are characterized by either two D-glucose attached to the 3' and 5' position of the B-ring (A-series), a D-glucose and an acylated (p-coumaric acid) glucose chain (B-series) or two acylated glucose units (D-series) affixed to this position [PMID 9834153]. The variation of flower color depends on the chemical composition of the involved anthocyanins. Blue flower color changes to red-purple flowers in the Labiatae (compare shisonin biosynthesis, salvianin biosynthesis) when the backbone structure (peonidin to pelargonidin) and the length of acylated glucoside chains change. Similar to this blue flower color of butterfly-pea changes to other hues, such as mauve and white because of the lack of ternatins that contain acylated glucose units and an overall decreased content of anthocyanins [PMID 14568080]. There is some confusion in the literature with regard to the general compound name since ternatin is also commonly used to refer to a flavone (ternatin) that has been isolated from Egletes viscosa of the sunflower family [PMID 8588867] in contrast to the same named anthocyanidin compound (this pathway) isolated from species of the bean family. Ternatins are usually very stable in aqueous solutions. Because of this stability the flower pigment is traditionally utilized in Southeast Asia as food colorant [PMID 9834153] [PMID 8991946]. About the pathway: The simplest ternatin is ternatin C5 (this pathway) that is the starting point for the formation of the most complex ternatin, i.e. ternatin A1 and its intermediates. Ternatin A1 is formed through a series of acylation (four steps) and glucosylation (four steps) starting with the acylation with p-coumaric acid of ternatin C5 [PMID 9834153]. However, the actual sequence and corresponding enzymes of this pathway remain to be characterized. It has been proposed that the biosynthesis of ternatin C5 may occur by acylation with malonic acid of preternatin C5. Preternatins are triglucosylated delphinidins bearing no alphatic or aromatic acyl groups [PMID 9834153]. However, it could be shown that the malonation of delphinidin 3-O-glucoside catalyzed by the anthocyanidin 3-O-glucoside-6''-O-malonyltransferase (3MAT) precedes the 3' and 5'-O-glucosylation of the B-ring [PMID 16887235]. Other 3MAT's isolated from species of the Compositae [PMID 12481098] have been shown to have high affinities for delphinidin 3-O-glucoside although their malonylated products are not found in this species. The characteristic glucosylation pattern of ternatins, the 3,3',5'-triglucosylated delphinidin is formed by the catalytic activity of 3' and 5'-position specific glucosyltransferases thought to be involved in the early biosynthetic pathway of ternatins following the 6''-O-malonysation of the delphinidin 3-O-glucoside. A 3'-O-specific glucosyltransferase has also been isolated from Gentiana [PMID 12857844] involved in the formation of gentiodelphin that differs from ternatin e.g. by attached caffeic acid units instead of p-coumaric acid units.
